EMBL GEMs Syntrophomonas palmitatica JCM 14374: Tyrosine, Tryptophan, and Phenylalanine Metabolism
Organism: Syntrophomonas palmitatica JCM 14374
21 reactions and 19 genes.
The model file names no subsystems; reactions are grouped by the subsystem or pathway that their identifiers have in BiGG, VMH, KEGG or MetaCyc, so a group may be only a fragment of its pathway.

- D-Erythrose 4-phosphate + H2O + Phosphoenolpyruvate → 2-Dehydro-3-deoxy-D-arabino-heptonate 7-phosphate + Phosphate in the cytosol. 3-deoxy-D-arabino-heptulosonate 7-phosphate synthetase (EC 2.5.1.54), encoded by WP_054694563.1 or WP_054697390.1.
- 2-Dehydro-3-deoxy-D-arabino-heptonate 7-phosphate → 3-Dehydroquinate + Phosphate in the cytosol. 3-dehydroquinate synthase (EC 4.2.3.4), encoded by WP_054692534.1.
- Nicotinamide adenine dinucleotide + Quinate ⇌ 3-Dehydroquinate + 2 H+ + Nicotinamide adenine dinucleotide - reduced in the cytosol. Quinate dehydrogenase (EC 1.1.1.282), no gene assigned.
- H+ + Indolepyruvate ⇌ CO2 + Indole 3 acetaldehyde in the cytosol. Indole 3 pyruvate decarboxylase (EC 4.1.1.74), no gene assigned.
- Coenzyme A + Indolepyruvate + Ferredoxin (oxidized form 4:2) ⇌ CO2 + H+ + Ferredoxin (reduced form 4:2) + S-2-(indol-3-yl)acetyl-CoA in the cytosol. Indolepyruvate ferredoxin oxidoreductase, encoded by WP_054695808.1 and WP_054695816.1.
- Coenzyme A + Phenylpyruvate + Ferredoxin (oxidized form 4:2) ⇌ CO2 + H+ + Phenylacetyl-CoA + Ferredoxin (reduced form 4:2) in the cytosol. Indolepyruvate ferredoxin oxidoreductase (phenylpyvurate), encoded by WP_054695808.1 and WP_054695816.1.
- 3-(4-Hydroxyphenyl)pyruvate + Coenzyme A + Ferredoxin (oxidized form 4:2) ⇌ CO2 + H+ + 4 Hydroxyphenylacetyl CoA C29H42N7O18P3S + Ferredoxin (reduced form 4:2) in the cytosol. Indolepyruvate ferredoxin oxidoreductase (hydroxyphenylpyvurate), encoded by WP_054695808.1 and WP_054695816.1.
- 2-Oxoglutarate + L-Phenylalanine ⇌ L-Glutamate + Phenylpyruvate in the cytosol. Phenylalanine transaminase (EC 2.6.1.9), encoded by WP_054692876.1 or WP_054693849.1 or WP_054694886.1.
- 2-Oxoglutarate + L-Tyrosine ⇌ 3-(4-Hydroxyphenyl)pyruvate + L-Glutamate in the cytosol. Tyrosine transaminase (EC 2.6.1.1, 2.6.1.5, 2.6.1.57), encoded by WP_054692876.1 or WP_054693849.1 or WP_054694886.1.
- 3-Dehydroshikimate + H+ + Nicotinamide adenine dinucleotide phosphate - reduced ⇌ Nicotinamide adenine dinucleotide phosphate + Shikimate in the cytosol. Shikimate dehydrogenase (EC 1.1.1.282), encoded by WP_054692524.1.
- ATP + Shikimate → ADP + H+ + Shikimate 5-phosphate in the cytosol. Shikimate kinase (EC 2.7.1.71), encoded by WP_054692530.1.
- Phosphoenolpyruvate + Shikimate 5-phosphate ⇌ 5-O-(1-Carboxyvinyl)-3-phosphoshikimate + Phosphate in the cytosol. 3-phosphoshikimate 1-carboxyvinyltransferase (EC 2.5.1.19), encoded by WP_054697395.1.
- 5-O-(1-Carboxyvinyl)-3-phosphoshikimate → Chorismate + Phosphate in the cytosol. Chorismate synthase (EC 4.2.3.5), no gene assigned.
- Chorismate + L-Glutamine → Anthranilate + L-Glutamate + H+ + Pyruvate in the cytosol. Anthranilate synthase (EC 4.1.3.27), encoded by WP_054692260.1 or (WP_083453968.1 and WP_083453970.1).
- Anthranilate + 5-Phospho-alpha-D-ribose 1-diphosphate → Diphosphate + N-(5-Phospho-D-ribosyl)anthranilate in the cytosol. Anthranilate phosphoribosyltransferase (EC 2.4.2.18), no gene assigned.
- N-(5-Phospho-D-ribosyl)anthranilate → 1-(2-Carboxyphenylamino)-1-deoxy-D-ribulose 5-phosphate in the cytosol. Phosphoribosylanthranilate isomerase (irreversible) (EC 5.3.1.24), encoded by WP_054695302.1.
- 1-(2-Carboxyphenylamino)-1-deoxy-D-ribulose 5-phosphate + H+ → C'-(3-Indolyl)-glycerol 3-phosphate + CO2 + H2O in the cytosol. Indole-3-glycerol-phosphate synthase (EC 4.1.1.48), encoded by WP_054695302.1.
- C'-(3-Indolyl)-glycerol 3-phosphate → Glyceraldehyde 3-phosphate + Indole in the cytosol. Tryptophan synthase (indoleglycerol phosphate) (EC 4.2.1.20), encoded by WP_083453934.1.
- Chorismate → Prephenate in the cytosol. Chorismate mutase (EC 5.4.99.5), encoded by WP_054697050.1 or WP_054697390.1 or WP_083453888.1.
- Nicotinamide adenine dinucleotide + Prephenate → 3-(4-Hydroxyphenyl)pyruvate + CO2 + Nicotinamide adenine dinucleotide - reduced in the cytosol. Prephenate dehydrogenase (EC 1.3.1.12), encoded by WP_054697393.1.
- H+ + Prephenate → CO2 + H2O + Phenylpyruvate in the cytosol. Prephenate dehydratase (EC 4.2.1.91), encoded by WP_083453888.1.